Organism: Asparagus officinalis
Source: MapMan bin assignment (PLAZA 5.0)

Subunit alpha (2):
evm.TU.AsparagusV1_01.2627.V1.1, evm.TU.AsparagusV1_02.777.V1.1

Subunit beta (3):
evm.TU.AsparagusV1_03.2558.V1.1, evm.TU.AsparagusV1_08.1655.V1.1, evm.TU.AsparagusV1_08.497.V1.1

MapMan bin: Cellular respiration > oxidative phosphorylation > cytochrome c reductase complex > peptidase component MPP heterodimer
Identifier: 2.4.3.3
Parent bin: Cellular respiration > oxidative phosphorylation > cytochrome c reductase complex
Child terms with annotated genes: Cellular respiration > oxidative phosphorylation > cytochrome c reductase complex > peptidase component MPP heterodimer > subunit alpha (2); Cellular respiration > oxidative phosphorylation > cytochrome c reductase complex > peptidase component MPP heterodimer > subunit beta (3)
